One subsystem of EMBL GEMs Aliifodinibius roseus DSM 21986, a genome-scale metabolic model of Aliifodinibius roseus DSM 21986: 5 reactions and 4 genes.
The model file names no subsystems; reactions are grouped by the subsystem or pathway that their identifiers have in BiGG, VMH, KEGG or MetaCyc, so a group may be only a fragment of its pathway.

1. 3-hydroxyacyl-CoA dehydratase (3-hydroxyisobutyryl-CoA) (mitochondria), EC 4.2.1.17
   H2O + 2-Methylprop-2-enoyl-CoA → (S)-3-Hydroxyisobutyryl-CoA  (cytosol)

2. 2 Methylprop 2 enoyl CoA  2 Methylbut 2 enoyl CoA, EC 4.2.1.17
   H2O + Trans-2-Methylbut-2-enoyl-CoA ⇌ (S)-3-Hydroxy-2-methylbutyryl-CoA  (cytosol)
   Genes: WP_073067436.1

3. 3 hydroxyacyl CoA dehydrogenase  2 Methylacetoacetyl CoA, EC 1.1.1.35
   Nicotinamide adenine dinucleotide + (S)-3-Hydroxy-2-methylbutyryl-CoA ⇌ H+ + Nicotinamide adenine dinucleotide - reduced + 2-Methyl-3-acetoacetyl-CoA  (cytosol)
   Genes: WP_073063903.1

4. 2-Methylacetyl-CoA thiolase, EC 2.3.1.9
   Coenzyme A + 2-Methyl-3-acetoacetyl-CoA → Acetyl-CoA + Propanoyl-CoA  (cytosol)
   Genes: WP_073063905.1 or WP_073063987.1

5. 2-oxoisovalerate dehydrogenase (acylating; 3-methyl-2-oxopentanoate), EC 1.2.1.25
   (S)-3-Methyl-2-oxopentanoate + Coenzyme A + Nicotinamide adenine dinucleotide → CO2 + Nicotinamide adenine dinucleotide - reduced + 2-Methylbutanoyl-CoA  (cytosol)

Subsystem: Valine, leucine and isoleucine degradation